Bacterial chemotaxis - Bordetella petrii
KEGG pathway bpt02030
Organism: Bordetella petrii (Prokaryotes > Bacteria > Betaproteobacteria > Bordetella)
Projected from a reference pathway through KEGG orthologs, so not all of it need apply to this organism.
Class: Cellular Processes > Cell motility

[Interactions and regulation (reference wiring, genes placed by orthology)]
  cheA activates cheY1/cheY2 and cheB by phosphorylation.
  cheB activates and inhibits tsr1 group (tsr1, tsr2, tsr3, Bpet2109 [mcp]) and Bpet0639 [aer]/Bpet1369 [aer]/Bpet1420 [aer] by demethylation.
  Bpet0639 [aer]/Bpet1369 [aer]/Bpet1420 [aer] activates the complex of cheW + cheA.
  tsr1 group activates the complex of cheW + cheA.
  cheY1/cheY2 acts indirectly on the complex of fliN + fliM + fliG.
  The complex of fliN + fliM + fliG acts indirectly on the complex of motA/Bpet2946 [motA] + motB/Bpet2947 [motB].
  cheD activates tsr1 group and Bpet0639 [aer]/Bpet1369 [aer]/Bpet1420 [aer].
  cheR activates and inhibits tsr1 group and Bpet0639 [aer]/Bpet1369 [aer]/Bpet1420 [aer] by methylation.
  cheZ inhibits cheY1/cheY2 by dephosphorylation.
  fliN inhibits cheY1/cheY2 by dephosphorylation.
  D-Ribose activates rbsB.
  Serine activates tsr1/tsr2/tsr3.
  tsr1/tsr2/tsr3 activates the complex of cheW + cheA.

[Genes]
  Bpet2109: unnamed protein product [K03406]
  tsr1 (Bpet2104): tsr1 [K05874]
  tsr2 (Bpet2132): tsr2 [K05874]
  tsr3 (Bpet2134): tsr3 [K05874]
  Bpet0639: unnamed protein product [K03776]
  Bpet1369: unnamed protein product [K03776]
  Bpet1420: unnamed protein product [K03776]
  rbsB (Bpet4359): Ribose ABC transporter, substrate binding protein [K10439]
  cheA (Bpet2102): chemotaxis protein CheA [K03407; EC 2.7.13.3]
  cheW (Bpet2103): chemotaxis protein CheW [K03408]
  cheY1 (Bpet2101): chemotaxis protein CheY [K03413]
  cheY2 (Bpet2107): chemotaxis protein CheY [K03413]
  cheZ (Bpet2108): chemotaxis protein CheZ [K03414]
  cheB (Bpet2106): chemotaxis response regulator [K03412; EC 3.1.1.61, 3.5.1.44]
  cheD (Bpet0499): chemotaxis protein [K03411; EC 3.5.1.44]
  cheR (Bpet2105): chemotaxis protein methyltransferase [K00575; EC 2.1.1.80]
  fliG (Bpet2146): flagellar motor switch protein FliG [K02410]
  fliM (Bpet2140): flagellar motor switch protein FliM [K02416]
  fliN (Bpet2139): flagellar motor switch protein FliN [K02417]
  motA (Bpet2099): flagellar motor component MotA [K02556]
  Bpet2946: putative outer membrane proton channel [K02556]
  motB (Bpet2100): flagellar motor component MotB [K02557]
  Bpet2947: OmpA-family protein [K02557]
